A KEGG organism pathway
Organism: Oenococcus alcoholitolerans (Prokaryotes > Bacteria > Bacilli > Oenococcus)
Derived from the reference map by orthology, which does not show that the pathway is active here.
Only part of this genome's gene assignments is listed here.

[Reactions]
(2S,4S)-4-Hydroxy-2,3,4,5-tetrahydrodipicolinate => 2,3,4,5-Tetrahydrodipicolinate. 2,3,4,5-Tetrahydrodipicolinate + NAD+ + H2O <=> (2S,4S)-4-Hydroxy-2,3,4,5-tetrahydrodipicolinate + NADH + H+ (R04198, EC 1.17.1.8). Catalysed by 4-hydroxy-tetrahydrodipicolinate reductase: dapB (ACKP2L_05785).
(2S,4S)-4-Hydroxy-2,3,4,5-tetrahydrodipicolinate => 2,3,4,5-Tetrahydrodipicolinate. 2,3,4,5-Tetrahydrodipicolinate + NADP+ + H2O <=> (2S,4S)-4-Hydroxy-2,3,4,5-tetrahydrodipicolinate + NADPH + H+ (R04199, EC 1.17.1.8). Catalysed by 4-hydroxy-tetrahydrodipicolinate reductase: dapB.

Name of this pathway: Lysine biosynthesis - Oenococcus alcoholitolerans
KEGG pathway oao00300
Class: Metabolism > Amino acid metabolism
